A KEGG organism pathway
Organism: Raja brachyura (blonde ray)
Projected from a reference pathway through KEGG orthologs, so not all of it need apply to this organism.
Only part of this genome's gene assignments is listed here.

Reactions
- Acyl-CoA + Acetyl-CoA => 3-Oxoacyl-CoA. Acyl-CoA + Acetyl-CoA <=> CoA + 3-Oxoacyl-CoA (R00391, EC 2.3.1.16). Catalysed by acetyl-CoA acyltransferase 2: acaa2 (145366267).
- Butanoyl-CoA + Acetyl-CoA => 3-Oxohexanoyl-CoA. Acetyl-CoA + Butanoyl-CoA <=> CoA + 3-Oxohexanoyl-CoA (R01177, EC 2.3.1.16). Catalysed by acetyl-CoA acyltransferase 2: acaa2.
- Hexanoyl-CoA + Acetyl-CoA => 3-Oxooctanoyl-CoA. Hexanoyl-CoA + Acetyl-CoA <=> CoA + 3-Oxooctanoyl-CoA (R04747, EC 2.3.1.16). Catalysed by acetyl-CoA acyltransferase 2: acaa2.
- Octanoyl-CoA + Acetyl-CoA => 3-Oxodecanoyl-CoA. Octanoyl-CoA + Acetyl-CoA <=> CoA + 3-Oxodecanoyl-CoA (R03778, EC 2.3.1.16). Catalysed by acetyl-CoA acyltransferase 2: acaa2.
- Decanoyl-CoA + Acetyl-CoA => 3-Oxododecanoyl-CoA. Decanoyl-CoA + Acetyl-CoA <=> CoA + 3-Oxododecanoyl-CoA (R04742, EC 2.3.1.16). Catalysed by acetyl-CoA acyltransferase 2: acaa2.
- Lauroyl-CoA + Acetyl-CoA => 3-Oxotetradecanoyl-CoA. Lauroyl-CoA + Acetyl-CoA <=> CoA + 3-Oxotetradecanoyl-CoA (R03858, EC 2.3.1.16). Catalysed by acetyl-CoA acyltransferase 2: acaa2.
- Tetradecanoyl-CoA + Acetyl-CoA => 3-Oxopalmitoyl-CoA. Tetradecanoyl-CoA + Acetyl-CoA <=> CoA + 3-Oxopalmitoyl-CoA (R03991, EC 2.3.1.16). Catalysed by acetyl-CoA acyltransferase 2: acaa2.
- Palmitoyl-CoA => Hexadecanoic acid. Palmitoyl-CoA + H2O <=> CoA + Hexadecanoic acid (R01274, EC 3.1.2.2). Catalysed by acyl-coenzyme A thioesterase 7: acot7 (145382552).
- Long-chain acyl-CoA => Long-chain fatty acid. Long-chain acyl-CoA + H2O <=> Long-chain fatty acid + CoA (R09450, EC 3.1.2.2). Catalysed by acyl-coenzyme A thioesterase 7: acot7.

Name of this pathway: Fatty acid elongation - Raja brachyura (blonde ray)
KEGG pathway rbra00062
Class: Metabolism > Lipid metabolism
